AGORA2 Ruminococcaceae bacterium D16: NAD metabolism
Organism: Ruminococcaceae bacterium D16
11 reactions and 10 genes.

1. NAD Kinase, EC 2.7.1.23
   ATP + NAD+ => ADP + H+ + NADP+  (cytosol)
   Genes: 552398.3.peg.705

2. NAD kinase (dTTP), EC 2.7.1.23
   dTTP + NAD+ => dTDP + H+ + NADP+  (cytosol)
   Genes: 552398.3.peg.705

3. Purine-Nucleoside Phosphorylase, EC 2.4.2.-, 2.4.2.1
   phosphate + N-Ribosylnicotinamide <=> H+ + Nicotinamide + alpha-D-Ribose 1-phosphate  (cytosol)
   Genes: 552398.3.peg.1431 and 552398.3.peg.1980

4. nicotinamidase, EC 3.5.1.19
   H2O + Nicotinamide => Nicotinate + Ammonium  (cytosol)

5. NAPRTase, EC 2.4.2.11
   H+ + Nicotinate + 5-Phospho-alpha-D-ribose 1-diphosphate => Nicotinate D-ribonucleotide + Diphosphate  (cytosol)
   Genes: 552398.3.peg.2574 or 552398.3.peg.2575

6. Nicotinate-Nucleotide Adenylyltransferase, EC 2.7.7.1, 2.7.7.18
   ATP + H+ + Nicotinate D-ribonucleotide => Deamino-NAD+ + Diphosphate  (cytosol)
   Genes: 552398.3.2962_4.peg

7. NAD synthase (nh3), EC 6.3.1.5, 6.3.5.1
   ATP + Deamino-NAD+ + Ammonium => AMP + H+ + NAD+ + Diphosphate  (cytosol)
   Genes: 552398.3.174.peg

8. NAD Synthase (Glutamine-Hydrolysing), EC 6.3.5.1
   ATP + Deamino-NAD+ + L-glutamine + H2O => AMP + L-glutamate + H+ + NAD+ + Diphosphate  (cytosol)
   Genes: 552398.3.peg.174

9. Nicotinate-nucleotide dimethylbenzimidazole phosphoribosyltransferase, EC 2.4.2.21
   5,6-Dimethylbenzimidazole + Nicotinate D-ribonucleotide => N1-(5-Phospho-alpha-D-ribosyl)-5,6-dimethylbenzimidazole + H+ + Nicotinate  (cytosol)
   Genes: 552398.3.peg.781

10. nucleotide phosphatase, EC 2.4.2.1
   H+ + Nicotinate + alpha-D-Ribose 1-phosphate <=> Nicotinate D-ribonucleoside + phosphate  (cytosol)
   Genes: 552398.3.peg.1431 and 552398.3.peg.1980

11. Nicotinate D-Ribonucleotide Phosphohydrolase, EC 3.1.3.-, 3.1.3.5
   H2O + Nicotinate D-ribonucleotide => Nicotinate D-ribonucleoside + phosphate  (cytosol)
   Genes: 552398.3.peg.1149